Organism: Brassica oleracea
Source: MapMan bin assignment (PLAZA 5.0)

Assembly and nuclear import (8):
BolC1t01536H, BolC1t03489H, BolC2t11924H, BolC3t17747H, BolC4t23446H, BolC4t24084H, BolC4t25890H, BolC7t44682H

Phosphorylation/dephosphorylation (16):
BolC1t01328H, BolC1t01513H, BolC1t03952H, BolC2t10651H, BolC2t12439H, BolC3t12619H, BolC3t13113H, BolC3t13907H, BolC3t18382H, BolC3t20498H, BolC3t20596H, BolC7t43329H, BolC7t43516H, BolC7t45630H, BolC9t57833H, BolC9t59328H

Initiation (62):
BolC1t01296H BolC1t01297H BolC1t01339H BolC1t01904H BolC1t02496H BolC1t04145H BolC1t05213H BolC2t06079H BolC2t06957H BolC2t08687H BolC2t09299H BolC2t10224H BolC2t11886H BolC3t15918H BolC3t16839H BolC3t19796H BolC3t21157H BolC4t21921H BolC4t26434H BolC5t28960H BolC5t29103H BolC5t29321H BolC5t29822H BolC5t30360H BolC5t30528H
BolC5t31684H BolC5t33518H BolC5t33549H BolC6t35297H BolC6t35845H BolC6t37163H BolC6t37164H BolC6t37239H BolC6t37295H BolC6t38379H BolC6t39093H BolC6t39818H BolC7t41428H BolC7t44626H BolC7t45203H BolC7t45205H BolC7t45851H BolC7t46281H BolC8t46846H BolC8t46973H BolC8t47106H BolC8t48576H BolC8t49170H BolC8t49466H BolC8t49486H
BolC8t50371H BolC8t50457H BolC8t50557H BolC8t51902H BolC8t52583H BolC9t53511H BolC9t53704H BolC9t56221H BolC9t56360H BolC9t57993H BolC9t59622H BolC9t59663H

Co-activation (140):
BolC1t00282H, BolC1t00432H, BolC1t00713H, BolC1t00741H, BolC1t00929H, BolC1t01390H, BolC1t02592H, BolC1t03652H, BolC1t03973H, BolC1t04467H, BolC1t05956H, BolC2t06089H, BolC2t06187H, BolC2t06243H, BolC2t06425H, BolC2t06995H, BolC2t09038H, BolC2t10033H, BolC2t10422H, BolC2t11484H, BolC2t11492H, BolC2t11653H, BolC2t11742H, BolC2t11743H, BolC2t12041H,
BolC3t12680H, BolC3t12803H, BolC3t12866H, BolC3t13144H, BolC3t13620H, BolC3t13867H, BolC3t16192H, BolC3t16258H, BolC3t16654H, BolC3t16719H, BolC3t17906H, BolC3t18143H, BolC3t18550H, BolC3t19582H, BolC3t20569H, BolC3t21083H, BolC3t21108H, BolC3t21270H, BolC3t21520H, BolC3t21536H, BolC3t21589H, BolC4t21680H, BolC4t23053H, BolC4t23831H, BolC4t23974H,
BolC4t23975H, BolC4t23976H, BolC4t25361H, BolC4t25370H, BolC4t26735H, BolC4t26961H, BolC5t28917H, BolC5t29092H, BolC5t30133H, BolC5t30184H, BolC5t30289H, BolC5t30944H, BolC5t31221H, BolC5t31780H, BolC5t32941H, BolC5t33302H, BolC5t33572H, BolC5t34114H, BolC5t34386H, BolC5t34457H, BolC5t34536H, BolC5t34613H, BolC5t34909H, BolC5t35103H, BolC5t35148H,
BolC6t35643H, BolC6t36064H, BolC6t36098H, BolC6t36102H, BolC6t36124H, BolC6t36754H, BolC6t36770H, BolC6t36783H, BolC6t36790H, BolC6t36808H, BolC6t39719H, BolC6t39842H, BolC7t40680H, BolC7t40898H, BolC7t41296H, BolC7t41863H, BolC7t42095H, BolC7t42261H, BolC7t42467H, BolC7t42575H, BolC7t42924H, BolC7t42947H, BolC7t43088H, BolC7t43408H, BolC7t43874H,
BolC7t44132H, BolC7t44170H, BolC7t44365H, BolC7t44450H, BolC7t45308H, BolC7t46195H, BolC7t46442H, BolC8t46821H, BolC8t46965H, BolC8t47960H, BolC8t48143H, BolC8t48366H, BolC8t49124H, BolC8t49355H, BolC8t50425H, BolC8t51003H, BolC8t51494H, BolC8t51935H, BolC8t52024H, BolC8t52597H, BolC9t52974H, BolC9t53269H, BolC9t53366H, BolC9t53613H, BolC9t53848H,
BolC9t53857H, BolC9t53986H, BolC9t54126H, BolC9t54150H, BolC9t54256H, BolC9t55321H, BolC9t55955H, BolC9t56130H, BolC9t56147H, BolC9t58480H, BolC9t59299H, BolC9t59917H, BolC9t60086H, BolC9t60115H, BolSC55t61227H

Elongation (28):
BolC1t00925H, BolC1t03734H, BolC2t07860H, BolC2t08277H, BolC2t12188H, BolC2t12361H, BolC3t14607H, BolC3t14919H, BolC3t15672H, BolC3t15701H, BolC3t17840H, BolC3t21221H, BolC4t22486H, BolC4t23060H, BolC4t26280H, BolC5t31878H, BolC5t32790H, BolC5t34351H, BolC6t35550H, BolC6t38997H, BolC7t40839H, BolC8t49259H, BolC8t52170H, BolC9t53722H, BolC9t56500H,
BolC9t56650H, BolC9t59188H, BolC9t60139H

Termination (25):
BolC3t14435H, BolC1t05733H, BolC2t11137H, BolC4t23073H, BolC7t44558H, BolC7t42530H, BolC3t16393H, BolC4t26433H, BolC3t16227H, BolC7t42145H, BolC9t53463H, BolC5t31518H, BolC7t43312H, BolC1t05954H, BolC3t14543H, BolC6t38829H, BolC5t31021H, BolC5t34918H, BolC3t14465H, BolC4t25973H, BolC6t38903H, BolC3t19817H, BolC3t16228H, BolC8t51976H, BolC5t29222H

Upstream pausing (2):
BolC4t27082H, BolC7t44759H

MapMan bin: RNA biosynthesis > RNA polymerase II-dependent transcription
Identifier: 15.3
Parent bin: RNA biosynthesis
Child terms with annotated genes: RNA biosynthesis > RNA polymerase II-dependent transcription > RNA polymerase-II assembly and nuclear import (8); RNA biosynthesis > RNA polymerase II-dependent transcription > RNA polymerase-II phosphorylation/dephosphorylation (16); RNA biosynthesis > RNA polymerase II-dependent transcription > transcription initiation (62); RNA biosynthesis > RNA polymerase II-dependent transcription > transcription co-activation (140); RNA biosynthesis > RNA polymerase II-dependent transcription > transcription elongation (28); RNA biosynthesis > RNA polymerase II-dependent transcription > transcription termination (25); RNA biosynthesis > RNA polymerase II-dependent transcription > upstream transcription pausing (2)
